Organism: Prevotella denticola CRIS 18C-A. Proteins placed by automatic annotation (unreviewed entries).

Sub-pathway: XMP from xanthine
Step 1 of 1: xanthine phosphoribosyltransferase (EC 2.4.2.22). Genes: xpt (HMPREF9303_0287, F0H5K0)
  XMP + diphosphate = xanthine + 5-phospho-alpha-D-ribose 1-diphosphate [RHEA:10800]

Pathway: XMP biosynthesis via salvage pathway (purine metabolism) in Prevotella denticola CRIS 18C-A.
